LPS lipid A biosynthesis in Peribacillus loiseleuriae

Class: Bacterial outer membrane biogenesis. Proteins placed by automatic annotation (unreviewed entries).

Member: glucosamine-1-phosphate N-acetyltransferase (EC 2.3.1.157); UDP-N-acetylglucosamine diphosphorylase (EC 2.7.7.23). Genes: glmU (AC625_00200, A0A0K9GNA3)
  alpha-D-glucosamine 1-phosphate + acetyl-CoA = N-acetyl-alpha-D-glucosamine 1-phosphate + CoA + H(+) [RHEA:13725]
  N-acetyl-alpha-D-glucosamine 1-phosphate + UTP + H(+) = UDP-N-acetyl-alpha-D-glucosamine + diphosphate [RHEA:13509]
